Carbohydrate-active enzymes of one genome, by CAZy family (locus or protein name [GenBank protein]).
Glycoside Hydrolases (GH) in 4 proteins; GlycosylTransferases (GT) in 3 proteins; Carbohydrate Esterases (CE) in 1 proteins

GH1
  SERIO_v1c01060 (BglA) [AKM53706.1]
  SERIO_v1c00990 (BgL) [AKM53701.1]
GH18
  SERIO_v1c06320 (fragment) [AKM54202.1]
GH85
  SERIO_v1c08490 [AKM54409.1]
GT44
  SERIO_v1c08150 [AKM54377.1]
GTnc
  SERIO_v1c09720 [AKM54530.1]
  SERIO_v1c03230 (CpS) [AKM53905.1]
CE9
  SERIO_v1c11710 (NagA) [AKM54720.1]

This is Spiroplasma eriocheiris CCTCC M 207170 TDA-040725-5.